Organism: Gluconacetobacter azotocaptans. Proteins placed by automatic annotation (unreviewed entries).

Sub-pathway: chorismate from D-erythrose 4-phosphate and phosphoenolpyruvate
Step 2 of 7: 3-dehydroquinate synthase (EC 4.2.3.4); shikimate kinase (EC 2.7.1.71). Genes: aroB (HLH34_06780, A0A7W4JRN0)
  7-phospho-2-dehydro-3-deoxy-D-arabino-heptonate = 3-dehydroquinate + phosphate [RHEA:21968]
  shikimate + ATP = 3-phosphoshikimate + ADP + H(+) [RHEA:13121]
Step 3 of 7: 3-dehydroquinate dehydratase (EC 4.2.1.10). Genes: aroD (HLH34_03600, A0A7W4JQL4), aroQ (HLH34_04045, A0A7W4PE82)
  3-dehydroquinate = 3-dehydroshikimate + H2O [RHEA:21096]
Step 4 of 7: shikimate dehydrogenase (NADP(+)) (EC 1.1.1.25). Genes: aroE (HLH34_16750, A0A7W4JVD1), aroE (HLH34_00885, A0A7W4PDL8)
  shikimate + NADP(+) = 3-dehydroshikimate + NADPH + H(+) [RHEA:17737]
Step 6 of 7: 3-phosphoshikimate 1-carboxyvinyltransferase (EC 2.5.1.19). Genes: aroA (HLH34_08635, A0A7W4PDU2)
  3-phosphoshikimate + phosphoenolpyruvate = 5-O-(1-carboxyvinyl)-3-phosphoshikimate + phosphate [RHEA:21256]
Step 7 of 7: chorismate synthase (EC 4.2.3.5). Genes: aroC (HLH34_11700, A0A7W4JTJ6)
  5-O-(1-carboxyvinyl)-3-phosphoshikimate = chorismate + phosphate [RHEA:21020]

Pathway: chorismate biosynthesis (metabolic intermediate biosynthesis) in Gluconacetobacter azotocaptans.
